A KEGG organism pathway
Organism: Desemzia incerta (Prokaryotes > Bacteria > Bacilli > Desemzia)
Derived from the reference map by orthology, which does not show that the pathway is active here.

Reactions:
2,3-Dimethyl-5-phytylquinol <=> gamma-Tocopherol (R07502, EC 5.5.1.24). Catalysed by tocopherol cyclase: QNK01_00235.
2-Methyl-6-phytylquinol <=> delta-Tocopherol (R07503, EC 5.5.1.24). Catalysed by tocopherol cyclase: QNK01_00235.
6-Geranylgeranyl-2,3-dimethylbenzene-1,4-diol => gamma-Tocotrienol. gamma-Tocotrienol <=> 6-Geranylgeranyl-2,3-dimethylbenzene-1,4-diol (R10624, EC 5.5.1.24). Catalysed by tocopherol cyclase: QNK01_00235.
6-Geranylgeranyl-2-methylbenzene-1,4-diol => delta-Tocotrienol. delta-Tocotrienol <=> 6-Geranylgeranyl-2-methylbenzene-1,4-diol (R10623, EC 5.5.1.24). Catalysed by tocopherol cyclase: QNK01_00235.
1,4-Dihydroxy-2-naphthoate + all-trans-Polyprenyl diphosphate => Demethylmenaquinol. all-trans-Polyprenyl diphosphate + 1,4-Dihydroxy-2-naphthoate <=> Demethylmenaquinol + Diphosphate + CO2 (R10757, EC 2.5.1.74). Catalysed by 1,4-dihydroxy-2-naphthoate polyprenyltransferase: QNK01_03795.
Phylloquinone => Phylloquinol. Phylloquinone + NADH + H+ <=> Phylloquinol + NAD+ (R03816, EC 1.6.5.2). Catalysed by NAD(P)H dehydrogenase (quinone): QNK01_05605.
Menaquinone => Menaquinol. Menaquinone + H+ + NADH <=> Menaquinol + NAD+ (R02964, EC 1.6.5.2). Catalysed by NAD(P)H dehydrogenase (quinone): QNK01_05605.

The pathway described above: Ubiquinone and other terpenoid-quinone biosynthesis - Desemzia incerta
KEGG pathway dinc00130
Class: Metabolism > Metabolism of cofactors and vitamins

Ubiquinone (UQ), also called coenzyme Q, and plastoquinone (PQ) are electron carriers in oxidative phosphorylation and photosynthesis, respectively. The quinoid nucleus of ubiquinone is derived from the shikimate pathway; 4-hydroxybenzoate is directly formed from chorismate in bacteria, while it can be formed from either chorismate or tyrosine in yeast. The following biosynthesis of terpenoid moiety involves reactions of prenylation, decarboxylation, and three hydroxylations alternating with three methylations. The order of these reactions are somewhat different between bacteria and yeast. Phylloquinone (vitamin K1), menaquinone (vitamin K2), and tocopherol (vitamin E) are fat-soluble vitamins. Phylloquinone is a compound present in all photosynthetic plants serving as a cofactor for photosystem I-mediated electron transport. Menaquinone is an obligatory component of the electron-transfer pathway in bacteria.
